Aromatic Compounds Degradation, B Ketoadipate pathway in Loktanella hongkongensis DSM 17492
Subsystem of EMBL GEMs Loktanella hongkongensis DSM 17492, a genome-scale metabolic model of Loktanella hongkongensis DSM 17492. It holds 6 reactions and 1 gene.
The model file names no subsystems; reactions are grouped by the subsystem or pathway that their identifiers have in BiGG, VMH, KEGG or MetaCyc, so a group may be only a fragment of its pathway.

reaction | equation | compartment | EC | gene rule | PMID
4 hydroxybenzoate NADPHoxygen oxidoreductase  3 hydroxylating | 4-Hydroxybenzoate + H+ + NADPH + O2 -> H2O + NADP+ + 3,4-Dihydroxybenzoate | cytosol | 1.14.13.33 | - | -
Protocatechuate 3 4 dioxygenase | O2 + 3,4-Dihydroxybenzoate -> 2 H+ + Cis,cis-Butadiene-1,2,4-tricarboxylate | cytosol | 1.13.11.3 | - | -
MUCCY kt | H+ + Cis,cis-Butadiene-1,2,4-tricarboxylate -> 4-Carboxymuconolactone | cytosol | 5.5.1.2 | - | -
4CMLCL kt | H+ + 4-Carboxymuconolactone -> CO2 + 5-Oxo-4,5-dihydrofuran-2-acetate | cytosol | 4.1.1.44 | - | -
3-oxoadipate enol-lactone hydrolase | H2O + 5-Oxo-4,5-dihydrofuran-2-acetate -> H+ + 3-Oxoadipate | cytosol | 3.1.1.24 | WP_017928161.1 | -
3-oxoadipate CoA-transferase | Succinyl-CoA + 3-Oxoadipate -> 3-Oxoadipyl-CoA + Succinate | cytosol | 2.8.3.6 | - | -